Acetoin degradation in Actinophytocola xinjiangensis

Class: Ketone degradation. Proteins placed by automatic annotation (unreviewed entries).

Other members. Genes: BLA60_05035 (A0A7Z0WPS9)
